Organism: Lupinus albus
Source: MapMan bin assignment (PLAZA 5.0)

Receptor protein kinase (3):
Lalb_Chr07g0178211, Lalb_Chr11g0063591, Lalb_Chr13g0303021

MapMan bin: External stimuli response > pathogen > pattern-triggered immunity (PTI) network > nematode elicitor response
Identifier: 26.9.1.3
Parent bin: External stimuli response > pathogen > pattern-triggered immunity (PTI) network
Child terms with annotated genes: External stimuli response > pathogen > pattern-triggered immunity (PTI) network > nematode elicitor response > receptor protein kinase (NILR) (3)
